CDP-diacylglycerol biosynthesis in Nipponia nippon

Class: Phospholipid metabolism. Proteins placed by automatic annotation (unreviewed entries).

Sub-pathway: CDP-diacylglycerol from sn-glycerol 3-phosphate
Step 1 of 3: glycerol-3-phosphate 1-O-acyltransferase (EC 2.3.1.15). Genes: Y956_01359 (A0A091UMU4)
  sn-glycerol 3-phosphate + an acyl-CoA = a 1-acyl-sn-glycero-3-phosphate + CoA [RHEA:15325]
  sn-glycerol 3-phosphate + hexadecanoyl-CoA = 1-hexadecanoyl-sn-glycero-3-phosphate + CoA [RHEA:35723]
  sn-glycerol 3-phosphate + (9Z)-octadecenoyl-CoA = 1-(9Z-octadecenoyl)-sn-glycero-3-phosphate + CoA [RHEA:37199]
  dodecanoyl-CoA + sn-glycerol 3-phosphate = 1-dodecanoyl-sn-glycerol 3-phosphate + CoA [RHEA:35727]
  (9Z,12Z)-octadecadienoyl-CoA + sn-glycerol 3-phosphate = 1-(9Z,12Z)-octadecadienoyl-sn-glycero-3-phosphate + CoA [RHEA:37203]
  sn-glycerol 3-phosphate + octadecanoyl-CoA = 1-octadecanoyl-sn-glycero-3-phosphate + CoA [RHEA:37195]
  1-acyl-sn-glycero-3-phospho-(1'-sn-glycerol) + an acyl-CoA = a 1,2-diacyl-sn-glycero-3-phospho-(1'-sn-glycerol) + CoA [RHEA:33203]
Step 3 of 3: phosphatidate cytidylyltransferase (EC 2.7.7.41). Genes: Y956_04673 (A0A091ULY0)
  a 1,2-diacyl-sn-glycero-3-phosphate + CTP + H(+) = a CDP-1,2-diacyl-sn-glycerol + diphosphate [RHEA:16229]
  1-octadecanoyl-2-(4Z,7Z,10Z,13Z,16Z,19Z-docosahexaenoyl)-sn-glycero-3-phosphate + CTP + H(+) = 1-octadecanoyl-2-(4Z,7Z,10Z,13Z,16Z,19Z-docosahexaenoyl)-sn-glycero-3-cytidine-5'-diphosphate + diphosphate [RHEA:45668]
  1-hexadecanoyl-2-(5Z,8Z,11Z,14Z-eicosatetraenoyl)-sn-glycero-3-phosphate + CTP + H(+) = 1-hexadecanoyl-2-(5Z,8Z,11Z,14Z-eicosatetraenoyl)-sn-glycero-3-cytidine-5'-diphosphate + diphosphate [RHEA:45652]
  1,2-di-(9Z-octadecenoyl)-sn-glycero-3-phosphate + CTP + H(+) = 1,2-di-(9Z-octadecenoyl)-sn-glycero-3-cytidine-5'-diphosphate + diphosphate [RHEA:45676]
  1-octadecanoyl-2-(9Z-octadecenoyl)-sn-glycero-3-phosphate + CTP + H(+) = 1-octadecanoyl-2-(9Z-octadecenoyl)-sn-glycero-3-cytidine-5'-diphosphate + diphosphate [RHEA:45664]
  1,2-di-(9Z,12Z-octadecadienoyl)-sn-glycero-3-phosphate + CTP + H(+) = 1,2-di-(9Z,12Z-octadecadienoyl)-sn-glycero-3-cytidine-5'-diphosphate + diphosphate [RHEA:45672]
  1-octadecanoyl-2-(9Z,12Z-octadecadienoyl)-sn-glycero-3-phosphate + CTP + H(+) = 1-octadecanoyl-2-(9Z,12Z-octadecadienoyl)-sn-glycero-3-cytidine-5'-diphosphate + diphosphate [RHEA:45660]
  1-octadecanoyl-2-(5Z,8Z,11Z,14Z-eicosatetraenoyl)-sn-glycero-3-phosphate + CTP + H(+) = 1-octadecanoyl-2-(5Z,8Z,11Z,14Z-eicosatetraenoyl)-sn-glycero-3-cytidine-5'-diphosphate + diphosphate [RHEA:45648]
  1,2-di-(5Z,8Z,11Z,14Z)-eicosatetraenoyl-sn-glycero-3-phosphate + CTP + H(+) = 1,2-di-(5Z,8Z,11Z,14Z-eicosatetraenoyl)-sn-glycero-3-cytidine-5'-diphosphate + diphosphate [RHEA:45656]

Not placed at a step:
Other members. Genes: Y956_05364 (A0A091UP56)
